# Amino acid metabolism > biosynthesis > glutamate family > histidine > imidazoleglycerol-phosphate synthase

Organism: Brachypodium distachyon
Source: MapMan bin assignment (PLAZA 5.0)

Genes assigned to this bin (1):
- LOC100830050 (imidazole glycerol phosphate synthase hisHF, chloroplastic)

Identifier: 4.1.1.2.5
Parent bin: Amino acid metabolism > biosynthesis > glutamate family > histidine
